MapMan bin: RNA biosynthesis > transcriptional regulation > transcriptional repression > PPD-KIX repressor complex > component KIX
Species: Erigeron canadensis
Database: MapMan bin assignment (PLAZA 5.0)
Identifier: 15.5.51.7.2
Parent bin: RNA biosynthesis > transcriptional regulation > transcriptional repression > PPD-KIX repressor complex

Genes assigned to this bin (2):
- ECA246G1383
- ECA234G3880
